A KEGG organism pathway
Organism: Desulfurivibrio alkaliphilus (Prokaryotes > Bacteria > Thermodesulfobacteriota > Desulfurivibrio)
The steps and any description are KEGG's general ones. This genome's genes are matched to them by orthology.

Reactions
* Anthraniloyl-CoA => 2-Methylquinolin-4-ol. Anthraniloyl-CoA + 2 Malonyl-CoA <=> 2-Methylquinolin-4-ol + 3 CO2 + 3 CoA (R12049, EC 2.3.1.-). Catalysed by acyl carrier protein: DaAHT2_1140, DaAHT2_1285, DaAHT2_1123, DaAHT2_1133.
* Phosphoenolpyruvate <=> 3-Phosphonopyruvate (R00661, EC 5.4.2.9). Catalysed by phosphoenolpyruvate phosphomutase / 2-hydroxyethylphosphonate cytidylyltransferase: DaAHT2_1860.
* 3-Phosphonopyruvate => Phosphonoacetaldehyde. 3-Phosphonopyruvate <=> Phosphonoacetaldehyde + CO2 (R04053, EC 4.1.1.82). Catalysed by phosphonopyruvate decarboxylase: DaAHT2_1859.
* 2-Hydroxyethylphosphonate => Cytidine 5'-{[hydroxy(2-hydroxyethyl)phosphonoyl]phosphate}. 2-Hydroxyethylphosphonate + CTP <=> Cytidine 5'-{[hydroxy(2-hydroxyethyl)phosphonoyl]phosphate} + Diphosphate (R12498, EC 2.7.7.104). Catalysed by phosphoenolpyruvate phosphomutase / 2-hydroxyethylphosphonate cytidylyltransferase: DaAHT2_1860.

Name of this pathway: Biosynthesis of various antibiotics - Desulfurivibrio alkaliphilus
KEGG pathway dak00998
Class: Metabolism > Biosynthesis of other secondary metabolites
